Biosynthesis of type II polyketide products - Crossiella sp. CA-258035
KEGG pathway cros01057
Organism: Crossiella sp. CA-258035 (Prokaryotes > Bacteria > Actinomycetota > Crossiella)
Derived from the reference map by orthology, which does not show that the pathway is active here.
Class: Metabolism > Metabolism of terpenoids and polyketides

## Dihydrokalafungin biosynthesis, octaketide => dihydrokalafungin (module M00779, partly present)
Step 1: Octaketide bicyclic intermediate => (S)-Chiral alcohol. Octaketide bicyclic intermediate + NADPH + H+ <=> (S)-Chiral alcohol + NADP+ (R09306, EC 1.1.1.-). Catalysed by ketoreductase RED1: N8J89_17320.
Step 2: (S)-Chiral alcohol <=> (S)-Hemiketal (R09307). Catalysed by ketoreductase RED1: N8J89_17320.
Step 3: (S)-Hemiketal => (S)-DNPA. (S)-Hemiketal <=> (S)-DNPA + H2O (R09308, EC 4.2.1.-). Catalysed by ketoreductase RED1: N8J89_17320; dehydratase: N8J89_07420.
Step 4: (S)-DNPA => 6-Deoxydihydrokalafungin. Reaction R06695. No gene is listed for this step.
Step 5: 6-Deoxydihydrokalafungin => Dihydrokalafungin. Reaction R09314 then R05705 then R06696. No gene is listed for this step.

## Further reactions
  6-Methylpretetramide => 4-Hydroxy-6-methylpretetramide. 6-Methylpretetramide + NADPH + Oxygen + H+ <=> 4-Hydroxy-6-methylpretetramide + NADP+ + H2O (R05463, EC 1.14.13.232). Catalysed by 6-methylpretetramide 4-monooxygenase: N8J89_20410.
  4-Hydroxy-6-methylpretetramide => 4-Keto-anhydrotetracycline. 4-Hydroxy-6-methylpretetramide + NADPH + Oxygen + H+ <=> 4-Keto-anhydrotetracycline + NADP+ + H2O (R05462, EC 1.14.13.233). Catalysed by 6-methylpretetramide 4-monooxygenase / 4-hydroxy-6-methylpretetramide 12a-monooxygenase: N8J89_20350.
  6-Methylpretetramide => 4-Keto-anhydrotetracycline. 6-Methylpretetramide + 2 NADPH + 2 H+ + 2 Oxygen <=> 4-Keto-anhydrotetracycline + 2 NADP+ + 2 H2O (R09190, EC 1.14.13.232, 1.14.13.233). Catalysed by 6-methylpretetramide 4-monooxygenase / 4-hydroxy-6-methylpretetramide 12a-monooxygenase: N8J89_20350.
  Anhydrotetracycline => 5a,11a-Dehydrotetracycline. Anhydrotetracycline + Oxygen + NADPH + H+ <=> 5a,11a-Dehydrotetracycline + NADP+ + H2O (R04060, EC 1.14.13.38). Catalysed by anhydrotetracycline 6-monooxygenase / 5a,11a-dehydrotetracycline 5-monooxygenase: N8J89_05295.
  5a,11a-Dehydrotetracycline => 5a,11a-Dehydrooxytetracycline. 5a,11a-Dehydrotetracycline + NADPH + H+ + Oxygen <=> 5a,11a-Dehydrooxytetracycline + NADP+ + H2O (R09198, EC 1.14.13.234). Catalysed by anhydrotetracycline 6-monooxygenase / 5a,11a-dehydrotetracycline 5-monooxygenase: N8J89_05295.
  Nonaketamide monocyclic intermediate <=> Nonaketamide tricyclic intermediate (R09188). Catalysed by cyclase: N8J89_20415.
  7,9,12-Decaketide intermediate 3 <=> Deoxynogalonate (R09325). Catalysed by cyclase: N8J89_20415.
  7,9,12-Decaketide intermediate 6 <=> 12-Deoxyaklanonic acid (R09326). Catalysed by cyclase: N8J89_20415.
  7,12-Decaketide intermediate 1 <=> Decaketide tricyclic intermediate (R09350). Catalysed by cyclase: N8J89_20415.

## Other genes on the map
  N8J89_07320: FAD-dependent monooxygenase [K14672]
